A KEGG organism pathway
Organism: Trichoderma reesei RUT C-30 (Eukaryotes > Fungi > Ascomycetes > Sordariomycetes)
The steps and any description are KEGG's general ones. This genome's genes are matched to them by orthology.

## Reactions
* trans,trans-Farnesyl diphosphate => Presqualene diphosphate. 2 trans,trans-Farnesyl diphosphate <=> Diphosphate + Presqualene diphosphate (R00702, EC 2.5.1.21). Catalysed by farnesyl-diphosphate farnesyltransferase: M419DRAFT_25484.
* Presqualene diphosphate => Squalene. Presqualene diphosphate + NADPH + H+ <=> Diphosphate + Squalene + NADP+ (R02872, EC 2.5.1.21). Catalysed by farnesyl-diphosphate farnesyltransferase: M419DRAFT_25484.
* Squalene => (S)-2,3-Epoxysqualene. Squalene + Oxygen + [Reduced NADPH---hemoprotein reductase] <=> (S)-2,3-Epoxysqualene + [Oxidized NADPH---hemoprotein reductase] + H2O (R02874, EC 1.14.14.17). Catalysed by squalene monooxygenase: M419DRAFT_109136.

## Compounds on the reference map, across all species
trans,trans-Farnesyl diphosphate; Squalene; (S)-2,3-Epoxysqualene; (2E,6E)-Farnesol; Pentalenene; Trichodiene; Aristolochene; (2Z,6E)-Farnesol; Presqualene diphosphate; 2-trans,6-trans-Farnesal; PR-toxin; Nivalenol; Tetrahymanol; Diplopterol; Diploptene; delta-Cadinene; Gossypol; alpha-Amyrin; beta-Amyrin; Lupeol; Taraxerol; Costunolide; Capsidiol; beta-Caryophyllene; alpha-Farnesene; beta-Farnesene; Germacrene B; Humulene; Longifolene; Nerolidol; beta-Selinene; Solavetivone; Vetispiradiene; Amorpha-4,11-diene; (+)-Germacrene A; (-)-Germacrene D; (1E,4S,5E,7R)-Germacra-1(10),5-dien-11-ol; (+)-epi-Isozizaene; Geosmin; (S)-beta-Bisabolene; gamma-Bisabolene; gamma-Humulene; (+)-Valencene; (5S)-Albaflavenol; Albaflavenone; (5R)-Albaflavenol; 8-epi-Cedrol; Germacra-1(10),4,11(13)-trien-12-ol; Germacrene A acid; 5-Epiaristolochene; Solavetivol; 24-Hydroxy-beta-amyrin; (+)-alpha-Santalene; (+)-alpha-Barbatene; (+)-delta-Selinene; (3R,6E)-Nerolidol; Germacrene C; (E)-gamma-Bisabolene; (E)-alpha-Bisabolene; (S)-beta-Macrocarpene; cis-Muurola-3,5-diene; Patchoulol; Isomultiflorenol; Cucurbitadienol; Protostadienol; Arabidiol; Dammarenediol-II; Thalianol; Germanicol; Dammara-20,24-diene; Camelliol C; Lupan-3beta,20-diol; (+)-beta-Chamigrene; Parkeol; Pentalen-13-al; (+)-beta-Caryophyllene; (+)-Caryolan-1-ol; 7-epi-alpha-Selinene; 5-epi-alpha-Selinene; Avermitilol; Achilleol B; alpha-seco-Amyrin; Marneral; beta-seco-Amyrin; Tirucalla-7,24-dien-3beta-ol; Baruol; (E)-2-epi-beta-Caryophyllene; (+)-epi-alpha-Bisabolol; (+)-Thujopsene

This pathway is Sesquiterpenoid and triterpenoid biosynthesis - Trichoderma reesei RUT C-30.
KEGG pathway trr00909
Class: Metabolism > Metabolism of terpenoids and polyketides

Sesquiterpenoids (C15 terpenoids) are a group of terpenoids consisting of three isoprene units. They are derive from farnesyl diphosphate (FPP) and can be cyclized to produce various skeletal structures. Sesquiterpenoid biosynthesis begins with the loss of diphosphate from FPP under the action of sesquiterpene synthesis enzymes, generating an allylic cation that is highly susceptible to intramolecular attacks. Cyclization of the farnesyl cation may take place onto either of the remaining double bonds with the result that 6-, 10-, or 11-membered rings may be formed. Many sesquiterpenoids have been isolated from plants, fungi, marine organisms, and Streptomyces species. This map shows a few examples of acyclic and cyclic sesquiterpenoids.

## Related pathways
* Steroid biosynthesis; Terpenoid backbone biosynthesis
